A KEGG organism pathway
Organism: Chryseobacterium piperi (Prokaryotes > Bacteria > Bacteroidota > Chryseobacterium)
Projected from a reference pathway through KEGG orthologs, so not all of it need apply to this organism.

Genes:
CJF12_07445: anthranilate synthase component I [K01657; EC 4.1.3.27]
CJF12_07450: type 1 glutamine amidotransferase [K01658; EC 4.1.3.27]
CJF12_03130: T9SS C-terminal target domain-containing protein [K20274]
CJF12_00490: long-chain fatty acid--CoA ligase [K01897; EC 6.2.1.3]
CJF12_07960: long-chain fatty acid--CoA ligase [K01897; EC 6.2.1.3]
ribA (CJF12_11645): GTP cyclohydrolase II [K01497; EC 3.5.4.25]
ribD (CJF12_10710): riboflavin biosynthesis protein RibD [K11752; EC 3.5.4.26, 1.1.1.193]
CJF12_04040: TolC family protein [K18139]
CJF12_05100: TolC family protein [K18139]
CJF12_10015: RND transporter [K18139]
CJF12_18110: RND transporter [K18139]
CJF12_08420: hemolysin [K11031]
CJF12_08425: hemolysin [K11031]
CJF12_01670: peptidase C39 [K20344]
CJF12_17580: membrane protein insertase YidC [K03217]
CJF12_06860: protein translocase subunit SecDF [K12257]
secE (CJF12_17155): preprotein translocase subunit SecE [K03073]
secG (CJF12_09750): preprotein translocase subunit SecG [K03075]
CJF12_12070: preprotein translocase subunit SecY [K03076]
yajC (CJF12_16740): preprotein translocase subunit YajC [K03210]
secA (CJF12_14885): preprotein translocase subunit SecA [K03070; EC 7.4.2.8]
CJF12_18255: signal recognition particle-docking protein FtsY [K03110]
CJF12_03075: signal recognition particle protein [K03106; EC 3.6.5.4]
CJF12_16210: phospholipase C, phosphocholine-specific [K01114; EC 3.1.4.3]
CJF12_15885: hypothetical protein [K20483; EC 3.13.2.4]
CJF12_15890: lanthionine synthetase [K20484; EC 3.13.2.4]

This pathway is Quorum sensing - Chryseobacterium piperi.
KEGG pathway cpip02024
Class: Cellular Processes > Cellular community - prokaryotes

Quorum sensing (QS) is a regulatory system that allows bacteria to share information about cell density and adjust gene expression accordingly. All QS bacteria produce and release chemical signal molecules called autoinducers (AIs) that increase in concentration as a function of cell density. The most commonly studied AIs belong to one of the following three categories: acylated homoserine lactones, also referred to as AI-1, used by Gram-negative bacteria; peptide signals, used by Gram-positive bacteria; and AI-2, used by both Gram-negative and Gram-positive bacteria. QS can be divided into at least 4 steps: production of AIs by the bacterial cell; release of AIs, either actively or passively, into the surrounding environment; recognition of AIs by specific receptors; and leading to changes in gene regulation once they exceed a threshold concentration. The processes controlled by QS include virulence, competence, conjugation, antibiotic production, motility, sporulation, and biofilm formation.
